Fatty acid elongation in Flavobacterium frigidarium
Subsystem of Flavobacterium_frigidarium_S12_bc09__testmultiplegenomes.RAST.fbamodel (TheMEMOLab/SalmonMicrobialGenomeAtlas_SMGA), a genome-scale metabolic model of Flavobacterium frigidarium. It holds 18 reactions and 5 genes.
The model file names no subsystems; reactions are grouped by the subsystem or pathway that their identifiers have in BiGG, VMH, KEGG or MetaCyc, so a group may be only a fragment of its pathway.

reaction | equation | compartment | EC | gene rule | PMID
rxn06777_c0: (S)-3-Hydroxytetradecanoyl-CoA:NAD+ oxidoreductase | NAD + (S)-3-Hydroxytetradecanoyl-CoA ⇌ NADH + H+ + 3-Oxotetradecanoyl-CoA | cytosol_0 | 1.1.1.211, 1.1.1.35 | Flavobacterium_frigidarium_S12_bc09__testmultiplegenomes.RAST.CDS.2266 | -
rxn03240_c0: (S)-3-Hydroxyhexadecanoyl-CoA hydro-lyase | (S)-3-Hydroxyhexadecanoyl-CoA ⇌ H2O + (2E)-Hexadecenoyl-CoA | cytosol_0 | 4.2.1.17, 4.2.1.74 | Flavobacterium_frigidarium_S12_bc09__testmultiplegenomes.RAST.CDS.3203 | -
rxn03249_c0: (S)-Hydroxyhexanoyl-CoA:NAD+ oxidoreductase | NAD + (S)-Hydroxyhexanoyl-CoA ⇌ NADH + H+ + 3-Oxohexanoyl-CoA | cytosol_0 | 1.1.1.211, 1.1.1.35 | Flavobacterium_frigidarium_S12_bc09__testmultiplegenomes.RAST.CDS.1177 or Flavobacterium_frigidarium_S12_bc09__testmultiplegenomes.RAST.CDS.2266 | -
rxn00874_c0: butanoyl CoA acetyl CoA C butanoyltransferase | Acetyl-CoA + Butyryl-CoA ⇌ CoA + 3-Oxohexanoyl-CoA | cytosol_0 | 2.3.1.16, 2.3.1.9 | Flavobacterium_frigidarium_S12_bc09__testmultiplegenomes.RAST.CDS.1186 or Flavobacterium_frigidarium_S12_bc09__testmultiplegenomes.RAST.CDS.2267 | -
rxn03250_c0: (S)-Hydroxyhexanoyl-CoA hydro-lyase | (S)-Hydroxyhexanoyl-CoA ⇌ H2O + (2E)-Hexenoyl-CoA | cytosol_0 | 4.2.1.-, 4.2.1.17, 4.2.1.74 | Flavobacterium_frigidarium_S12_bc09__testmultiplegenomes.RAST.CDS.3203 | -
rxn03239_c0: (S)-3-Hydroxyhexadecanoyl-CoA:NAD+ oxidoreductase | NAD + (S)-3-Hydroxyhexadecanoyl-CoA ⇌ NADH + H+ + 3-Oxopalmitoyl-CoA | cytosol_0 | 1.1.1.211, 1.1.1.35 | Flavobacterium_frigidarium_S12_bc09__testmultiplegenomes.RAST.CDS.2266 | -
rxn02804_c0: myristoyl-CoA:acetylCoA C-myristoyltransferase | Acetyl-CoA + Myristoyl-CoA ⇌ CoA + 3-Oxopalmitoyl-CoA | cytosol_0 | 2.3.1.155, 2.3.1.16 | Flavobacterium_frigidarium_S12_bc09__testmultiplegenomes.RAST.CDS.2267 | -
rxn03248_c0: Hexanoyl-CoA:acetyl-CoA C-acyltransferase | Acetyl-CoA + Hexanoyl-CoA ⇌ CoA + 3-Oxooctanoyl-CoA | cytosol_0 | 2.3.1.16 | Flavobacterium_frigidarium_S12_bc09__testmultiplegenomes.RAST.CDS.2267 | -
rxn03246_c0: (S)-Hydroxyoctanoyl-CoA:NAD+ oxidoreductase | NAD + (S)-Hydroxyoctanoyl-CoA ⇌ NADH + H+ + 3-Oxooctanoyl-CoA | cytosol_0 | 1.1.1.211, 1.1.1.35 | Flavobacterium_frigidarium_S12_bc09__testmultiplegenomes.RAST.CDS.2266 | -
rxn03245_c0: (S)-Hydroxydecanoyl-CoA hydro-lyase | (S)-Hydroxydecanoyl-CoA ⇌ H2O + (2E)-Decenoyl-CoA | cytosol_0 | 4.2.1.17, 4.2.1.74 | Flavobacterium_frigidarium_S12_bc09__testmultiplegenomes.RAST.CDS.3203 | -
rxn02911_c0: (S)-3-Hydroxydodecanoyl-CoA hydro-lyase | (S)-3-Hydroxydodecanoyl-CoA ⇌ H2O + (2E)-Dodecenoyl-CoA | cytosol_0 | 4.2.1.17, 4.2.1.74 | Flavobacterium_frigidarium_S12_bc09__testmultiplegenomes.RAST.CDS.3203 | -
rxn03244_c0: (S)-Hydroxydecanoyl-CoA:NAD+ oxidoreductase | NAD + (S)-Hydroxydecanoyl-CoA ⇌ NADH + H+ + 3-Oxodecanoyl-CoA | cytosol_0 | 1.1.1.211, 1.1.1.35 | Flavobacterium_frigidarium_S12_bc09__testmultiplegenomes.RAST.CDS.2266 | -
rxn02680_c0: Octanoyl-CoA:acetyl-CoA C-acyltransferase | Acetyl-CoA + Octanoyl-CoA ⇌ CoA + 3-Oxodecanoyl-CoA | cytosol_0 | 2.3.1.16 | Flavobacterium_frigidarium_S12_bc09__testmultiplegenomes.RAST.CDS.2267 | -
rxn03247_c0: (S)-Hydroxyoctanoyl-CoA hydro-lyase | (S)-Hydroxyoctanoyl-CoA ⇌ H2O + (2E)-Octenoyl-CoA | cytosol_0 | 4.2.1.17, 4.2.1.74 | Flavobacterium_frigidarium_S12_bc09__testmultiplegenomes.RAST.CDS.3203 | -
rxn03243_c0: Decanoyl-CoA:acetyl-CoA C-acyltransferase | Acetyl-CoA + Decanoyl-CoA ⇌ CoA + 3-Oxododecanoyl-CoA | cytosol_0 | 2.3.1.16 | Flavobacterium_frigidarium_S12_bc09__testmultiplegenomes.RAST.CDS.2267 | -
rxn03242_c0: (S)-3-Hydroxydodecanoyl-CoA:NAD+ oxidoreductase | NAD + (S)-3-Hydroxydodecanoyl-CoA ⇌ NADH + H+ + 3-Oxododecanoyl-CoA | cytosol_0 | 1.1.1.211, 1.1.1.35 | Flavobacterium_frigidarium_S12_bc09__testmultiplegenomes.RAST.CDS.2266 | -
rxn03241_c0: (S)-3-Hydroxytetradecanoyl-CoA hydro-lyase | (S)-3-Hydroxytetradecanoyl-CoA ⇌ H2O + (2E)-Tetradecenoyl-CoA | cytosol_0 | 4.2.1.17, 4.2.1.74 | Flavobacterium_frigidarium_S12_bc09__testmultiplegenomes.RAST.CDS.3203 | -
rxn06510_c0: Lauroyl-CoA:acetyl-CoA C-acyltransferase | Lauroyl-CoA + Acetyl-CoA → CoA + 3-Oxotetradecanoyl-CoA | cytosol_0 | 2.3.1.16 | unknown gene | -